MapMan bin: Lipid metabolism > fatty acid biosynthesis > acetyl-CoA carboxylation
Species: Hordeum vulgare
Database: MapMan bin assignment (PLAZA 5.0)
Identifier: 5.1.3
Parent bin: Lipid metabolism > fatty acid biosynthesis
Child terms with annotated genes: Lipid metabolism > fatty acid biosynthesis > acetyl-CoA carboxylation > monomeric acetyl-CoA carboxylase (3)

Lipid metabolism > fatty acid biosynthesis > acetyl-CoA carboxylation > monomeric acetyl-CoA carboxylase (3):
- Horvu_MOREX_2H01G061200
- Horvu_MOREX_3H01G646100
- Horvu_MOREX_5H01G695700
